Organism: Phytohabitans houttuyneae. Proteins placed by automatic annotation (unreviewed entries).

Sub-pathway: CO(2) and NH(3) from urea (urease route)
Step 1 of 1: urease (EC 3.5.1.5). Genes: ureC (Phou_008130, A0A6V8JVI2), ureB (Phou_008120, A0A6V8JVJ5), ureA (Phou_008110, A0A6V8K2P4)
  urea + 2 H2O + H(+) = hydrogencarbonate + 2 NH4(+) [RHEA:20557]

Pathway: urea degradation (nitrogen metabolism) in Phytohabitans houttuyneae.
